A KEGG organism pathway
Organism: Streptomyces violaceoruber (Prokaryotes > Bacteria > Actinomycetota > Streptomyces)
The steps and any description are KEGG's general ones. This genome's genes are matched to them by orthology.

Reaction sequence 1
1. 5-Phospho-alpha-D-ribose 1-diphosphate <=> 1-(5-Phospho-D-ribosyl)-ATP. 1-(5-Phospho-D-ribosyl)-ATP + Diphosphate <=> ATP + 5-Phospho-alpha-D-ribose 1-diphosphate (R01071, EC 2.4.2.17). Catalysed by ATP phosphoribosyltransferase: B1H20_04125.
2. 1-(5-Phospho-D-ribosyl)-ATP => Phosphoribosyl-AMP. 1-(5-Phospho-D-ribosyl)-ATP + H2O <=> Phosphoribosyl-AMP + Diphosphate (R04035, EC 3.6.1.31). Catalysed by phosphoribosyl-ATP pyrophosphohydrolase: B1H20_04130.
3. Phosphoribosyl-AMP => 5-(5-Phospho-D-ribosylaminoformimino)-1-(5-phosphoribosyl)-imidazole-4-carboxamide. Phosphoribosyl-AMP + H2O <=> 5-(5-Phospho-D-ribosylaminoformimino)-1-(5-phosphoribosyl)-imidazole-4-carboxamide (R04037, EC 3.5.4.19). Catalysed by phosphoribosyl-AMP cyclohydrolase: B1H20_07110.
4. 5-(5-Phospho-D-ribosylaminoformimino)-1-(5-phosphoribosyl)-imidazole-4-carboxamide <=> N-(5'-Phospho-D-1'-ribulosylformimino)-5-amino-1-(5''-phospho-D-ribosyl)-4-imidazolecarboxamide (R04640, EC 5.3.1.16). Catalysed by phosphoribosyl isomerase A: B1H20_07140.
5. N-(5'-Phospho-D-1'-ribulosylformimino)-5-amino-1-(5''-phospho-D-ribosyl)-4-imidazolecarboxamide => D-erythro-1-(Imidazol-4-yl)glycerol 3-phosphate. N-(5'-Phospho-D-1'-ribulosylformimino)-5-amino-1-(5''-phospho-D-ribosyl)-4-imidazolecarboxamide + L-Glutamine <=> D-erythro-1-(Imidazol-4-yl)glycerol 3-phosphate + 1-(5'-Phosphoribosyl)-5-amino-4-imidazolecarboxamide + L-Glutamate (R04558, EC 4.3.2.10). Catalysed by imidazole glycerol-phosphate synthase subunit HisF: B1H20_02210, B1H20_07130; imidazole glycerol-phosphate synthase subunit HisH: B1H20_07145.
6. D-erythro-1-(Imidazol-4-yl)glycerol 3-phosphate => 3-(Imidazol-4-yl)-2-oxopropyl phosphate. D-erythro-1-(Imidazol-4-yl)glycerol 3-phosphate <=> 3-(Imidazol-4-yl)-2-oxopropyl phosphate + H2O (R03457, EC 4.2.1.19). Catalysed by imidazoleglycerol-phosphate dehydratase: B1H20_07150.
7. 3-(Imidazol-4-yl)-2-oxopropyl phosphate <=> L-Histidinol phosphate. L-Histidinol phosphate + 2-Oxoglutarate <=> 3-(Imidazol-4-yl)-2-oxopropyl phosphate + L-Glutamate (R03243, EC 2.6.1.9). Catalysed by histidinol-phosphate aminotransferase: B1H20_06290, B1H20_07155, B1H20_17415.
8. L-Histidinol phosphate => L-Histidinol. L-Histidinol phosphate + H2O <=> L-Histidinol + Orthophosphate (R03013, EC 3.1.3.15). Catalysed by histidinol-phosphatase: B1H20_24435.
9. L-Histidinol => L-Histidinal. L-Histidinol + NAD+ <=> L-Histidinal + NADH + H+ (R03012, EC 1.1.1.23). Catalysed by histidinol dehydrogenase: B1H20_07160.
10. L-Histidinal => L-Histidine. L-Histidinal + H2O + NAD+ <=> L-Histidine + NADH + H+ (R01163, EC 1.1.1.23). Catalysed by histidinol dehydrogenase: B1H20_07160.

Reaction sequence 2 (genes listed for only part of it)
1. L-Histidine => Urocanate. L-Histidine <=> Urocanate + Ammonia (R01168, EC 4.3.1.3). Catalysed by histidine ammonia-lyase: B1H20_23000.
2. Urocanate => 4-Imidazolone-5-propanoate. 4-Imidazolone-5-propanoate <=> Urocanate + H2O (R02914, EC 4.2.1.49). Catalysed by urocanate hydratase: B1H20_12530.
3. 4-Imidazolone-5-propanoate => N-Formimino-L-glutamate. 4-Imidazolone-5-propanoate + H2O <=> N-Formimino-L-glutamate (R02288, EC 3.5.2.7). Catalysed by imidazolonepropionase: B1H20_12515.
4. N-Formimino-L-glutamate => N-Formyl-L-glutamate. Reaction R02286. No gene is listed for this step.
5. N-Formyl-L-glutamate => L-Glutamate. Reaction R00525. No gene is listed for this step.

Reaction sequence 3 (genes listed for only part of it)
1. L-Glutamate + L-Cysteine => gamma-L-Glutamyl-L-cysteine. ATP + L-Glutamate + L-Cysteine <=> ADP + Orthophosphate + gamma-L-Glutamyl-L-cysteine (R00894, EC 6.3.2.2). Catalysed by glutamate---cysteine ligase: B1H20_32560.
2. New starting compound: L-Histidine => Hercynine. L-Histidine + 3 S-Adenosyl-L-methionine + H+ <=> Hercynine + 3 S-Adenosyl-L-homocysteine (R01169, EC 2.1.1.44). Catalysed by L-histidine Nalpha-methyltransferase: B1H20_32545.
3. gamma-L-Glutamyl-L-cysteine + Hercynine => gamma-L-Glutamyl-S-(hercyn-2-yl)-L-cysteine S-oxide. Hercynine + gamma-L-Glutamyl-L-cysteine + Oxygen <=> gamma-L-Glutamyl-S-(hercyn-2-yl)-L-cysteine S-oxide + H2O (R11013, EC 1.14.99.50). Catalysed by gamma-glutamyl hercynylcysteine S-oxide synthase: B1H20_32555.
4. gamma-L-Glutamyl-S-(hercyn-2-yl)-L-cysteine S-oxide => S-(Hercyn-2-yl)-L-cysteine S-oxide. gamma-L-Glutamyl-S-(hercyn-2-yl)-L-cysteine S-oxide + H2O <=> S-(Hercyn-2-yl)-L-cysteine S-oxide + L-Glutamate (R11021, EC 3.5.1.118). Catalysed by gamma-glutamyl hercynylcysteine S-oxide hydrolase: B1H20_32550.
5. S-(Hercyn-2-yl)-L-cysteine S-oxide => Ergothioneine. Reaction R11023. No gene is listed for this step.

Further reactions
* Imidazole-4-acetaldehyde => Imidazole-4-acetate. Imidazole-4-acetaldehyde + NAD+ + H2O <=> Imidazole-4-acetate + NADH + H+ (R04065, EC 1.2.1.3). Catalysed by aldehyde dehydrogenase (NAD+): B1H20_04245, B1H20_05500, B1H20_08530, B1H20_19620, B1H20_22910.

This pathway is Histidine metabolism - Streptomyces violaceoruber.
KEGG pathway svu00340
Class: Metabolism > Amino acid metabolism

Modules complete in this genome
* Histidine biosynthesis, PRPP => histidine (M00026)
